A KEGG organism pathway
Organism: Trichoderma asperellum (Eukaryotes > Fungi > Ascomycetes > Sordariomycetes)
Derived from the reference map by orthology, which does not show that the pathway is active here.

Genes:
  GSK3 (36613646): glycogen synthase kinase 3 beta [K03083; EC 2.7.11.26]
  RAC1C (36607410): Ras-related C3 botulinum toxin substrate 1 [K04392]
  CDC42 (36612354): cell division control protein 42 [K04393]
  TrAFT101_003190 (36613362): collagen type I alpha [K06236]
  TrAFT101_003140 (36607778): serine/threonine-protein kinase mTOR [K07203; EC 2.7.11.1]

The pathway described above: Integrin signaling - Trichoderma asperellum
KEGG pathway tasp04518
